# Monobactam biosynthesis - Novilysobacter avium
KEGG pathway lavi00261
Organism: Novilysobacter avium (Prokaryotes > Bacteria > other Gammaproteobacteria > Novilysobacter)
Derived from the reference map by orthology, which does not show that the pathway is active here.
Class: Metabolism > Biosynthesis of other secondary metabolites

Reactions:
  L-Aspartate => 4-Phospho-L-aspartate. ATP + L-Aspartate <=> ADP + 4-Phospho-L-aspartate (R00480, EC 2.7.2.4). Catalysed by bifunctional aspartokinase / homoserine dehydrogenase 1: thrA (INQ42_02905); bifunctional diaminopimelate decarboxylase / aspartate kinase: INQ42_04175.
  Sulfate => Adenylyl sulfate. ATP + Sulfate <=> Diphosphate + Adenylyl sulfate (R00529, EC 2.7.7.4). Catalysed by bifunctional enzyme CysN/CysC: cysN (INQ42_10525); sulfate adenylyltransferase subunit 2: cysD (INQ42_10520).
  Pyruvate + L-Aspartate 4-semialdehyde => (2S,4S)-4-Hydroxy-2,3,4,5-tetrahydrodipicolinate. L-Aspartate 4-semialdehyde + Pyruvate <=> (2S,4S)-4-Hydroxy-2,3,4,5-tetrahydrodipicolinate + H2O (R10147, EC 4.3.3.7). Catalysed by 4-hydroxy-tetrahydrodipicolinate synthase: INQ42_08250.
  (2S,4S)-4-Hydroxy-2,3,4,5-tetrahydrodipicolinate => 2,3,4,5-Tetrahydrodipicolinate. 2,3,4,5-Tetrahydrodipicolinate + NAD+ + H2O <=> (2S,4S)-4-Hydroxy-2,3,4,5-tetrahydrodipicolinate + NADH + H+ (R04198, EC 1.17.1.8). Catalysed by 4-hydroxy-tetrahydrodipicolinate reductase: INQ42_07085.
  (2S,4S)-4-Hydroxy-2,3,4,5-tetrahydrodipicolinate => 2,3,4,5-Tetrahydrodipicolinate. 2,3,4,5-Tetrahydrodipicolinate + NADP+ + H2O <=> (2S,4S)-4-Hydroxy-2,3,4,5-tetrahydrodipicolinate + NADPH + H+ (R04199, EC 1.17.1.8). Catalysed by 4-hydroxy-tetrahydrodipicolinate reductase: INQ42_07085.

Other genes on the map:
  INQ42_08030: aspartate-semialdehyde dehydrogenase [K00133; EC 1.2.1.11]
